A KEGG organism pathway
Organism: Paraburkholderia atlantica CCGE1002 (Prokaryotes > Bacteria > Betaproteobacteria > Paraburkholderia)
Derived from the reference map by orthology, which does not show that the pathway is active here.

[Reaction sequence 1]
Step 1: L-Tyrosine <=> 3-(4-Hydroxyphenyl)pyruvate. L-Tyrosine + 2-Oxoglutarate <=> 3-(4-Hydroxyphenyl)pyruvate + L-Glutamate (R00734, EC 2.6.1.57, 2.6.1.9). Catalysed by histidinol-phosphate aminotransferase: BC1002_2235, BC1002_2817, BC1002_0307; aromatic-amino-acid transaminase: BC1002_1012, BC1002_3968, BC1002_6707.
Step 2: 3-(4-Hydroxyphenyl)pyruvate => Homogentisate. 3-(4-Hydroxyphenyl)pyruvate + Oxygen <=> Homogentisate + CO2 (R02521, EC 1.13.11.27). Catalysed by 4-hydroxyphenylpyruvate dioxygenase: BC1002_2924, BC1002_5291, BC1002_6705.
Step 3: Homogentisate => 4-Maleylacetoacetate. Homogentisate + Oxygen <=> 4-Maleylacetoacetate (R02519, EC 1.13.11.5). Catalysed by homogentisate 1,2-dioxygenase: BC1002_4182, BC1002_0545.
Step 4: 4-Maleylacetoacetate <=> 4-Fumarylacetoacetate (R03181, EC 5.2.1.2). Catalysed by maleylacetoacetate isomerase: BC1002_0299.
Step 5: 4-Fumarylacetoacetate => Acetoacetate + Fumarate. Acetoacetate + Fumarate <=> 4-Fumarylacetoacetate + H2O (R01364, EC 3.7.1.2). Catalysed by fumarylacetoacetase: BC1002_0546; fumarylacetoacetate (FAA) hydrolase: BC1002_0217, BC1002_4183.

[Reaction sequence 2]
Step 1: 3,4-Dihydroxyphenylacetate <=> 2-Hydroxy-5-carboxymethylmuconate semialdehyde. 3,4-Dihydroxyphenylacetate + Oxygen <=> 2-Hydroxy-5-carboxymethylmuconate semialdehyde (R03303, EC 1.13.11.15). Catalysed by 3,4-dihydroxyphenylacetate 2,3-dioxygenase: BC1002_3573.
Step 2: 2-Hydroxy-5-carboxymethylmuconate semialdehyde <=> 5-Carboxymethyl-2-hydroxymuconate. 2-Hydroxy-5-carboxymethylmuconate semialdehyde + NAD+ + H2O <=> 5-Carboxymethyl-2-hydroxymuconate + NADH + H+ (R04418, EC 1.2.1.60). Catalysed by 5-carboxymethyl-2-hydroxymuconic-semialdehyde dehydrogenase: BC1002_3574.
Step 3: 5-Carboxymethyl-2-hydroxymuconate <=> 5-Carboxy-2-oxohept-3-enedioate (R04379, EC 5.3.3.10). Catalysed by 5-carboxymethyl-2-hydroxymuconate isomerase: BC1002_3572.
Step 4: 5-Carboxy-2-oxohept-3-enedioate => 2-Hydroxyhepta-2,4-dienedioate. 5-Carboxy-2-oxohept-3-enedioate <=> 2-Hydroxyhepta-2,4-dienedioate + CO2 (R04380, EC 4.1.1.68). Catalysed by 5-oxopent-3-ene-1,2,5-tricarboxylate decarboxylase / 2-hydroxyhepta-2,4-diene-1,7-dioate isomerase: BC1002_3575, BC1002_3576.
Step 5: 2-Hydroxyhepta-2,4-dienedioate <=> 2-Oxohept-3-enedioate. 2-Oxohept-3-enedioate <=> 2-Hydroxyhepta-2,4-dienedioate (R04134, EC 5.3.3.-). Catalysed by 5-oxopent-3-ene-1,2,5-tricarboxylate decarboxylase / 2-hydroxyhepta-2,4-diene-1,7-dioate isomerase: BC1002_3575, BC1002_3576.

[Further reactions]
- 3,4-Dihydroxy-L-phenylalanine => Dopamine. 3,4-Dihydroxy-L-phenylalanine <=> Dopamine + CO2 (R02080, EC 4.1.1.28). Catalysed by aromatic-L-amino-acid/L-tryptophan decarboxylase: BC1002_6655.
- 3,4-Dihydroxyphenylacetaldehyde => 3,4-Dihydroxyphenylacetate. 3,4-Dihydroxyphenylacetaldehyde + NAD+ + H2O <=> 3,4-Dihydroxyphenylacetate + NADH + H+ (R03300, EC 1.2.1.39). Catalysed by phenylacetaldehyde dehydrogenase: BC1002_1580.
- L-Tyrosine <=> Phenol. L-Tyrosine + H2O <=> Phenol + Pyruvate + Ammonia (R00728, EC 4.1.99.2). Catalysed by tyrosine phenol-lyase: BC1002_6700.
- L-Tyrosine => Tyramine. L-Tyrosine <=> Tyramine + CO2 (R00736, EC 4.1.1.28). Catalysed by aromatic-L-amino-acid/L-tryptophan decarboxylase: BC1002_6655.
- 4-Hydroxyphenylacetaldehyde <=> 4-Hydroxyphenylacetate. 4-Hydroxyphenylacetaldehyde + NAD+ + H2O <=> 4-Hydroxyphenylacetate + NADH + H+ (R02695, EC 1.2.1.39). Catalysed by phenylacetaldehyde dehydrogenase: BC1002_1580.
- 3-Fumarylpyruvate => Pyruvate + Fumarate. 3-Fumarylpyruvate + H2O <=> Fumarate + Pyruvate (R01085, EC 3.7.1.20). Catalysed by fumarylpyruvate hydrolase: BC1002_0298.
- 4-Hydroxyphenylacetate => 3,4-Dihydroxyphenylacetate. 4-Hydroxyphenylacetate + Oxygen + NADH + H+ <=> 3,4-Dihydroxyphenylacetate + NAD+ + H2O (R02698, EC 1.14.14.9). Catalysed by flavin reductase (NADH): BC1002_5130.
- 2-Hydroxyhepta-2,4-dienedioate => 2,4-Dihydroxyhept-2-enedioate. 2-Hydroxyhepta-2,4-dienedioate + H2O <=> 2,4-Dihydroxyhept-2-enedioate (R06897, EC 4.2.1.-). Catalysed by 2-oxo-hept-3-ene-1,7-dioate hydratase: BC1002_3571.
- 2,4-Dihydroxyhept-2-enedioate => Succinate semialdehyde. Succinate semialdehyde + Pyruvate <=> 2,4-Dihydroxyhept-2-enedioate (R01647, EC 4.1.2.52). Catalysed by 4-hydroxy-2-oxoheptanedioate aldolase: BC1002_3570.
- Succinate semialdehyde => Succinate. Succinate semialdehyde + NAD+ + H2O <=> Succinate + NADH + H+ (R00713, EC 1.2.1.16). Catalysed by succinate-semialdehyde dehydrogenase / glutarate-semialdehyde dehydrogenase: BC1002_4059, BC1002_4549, BC1002_4154, BC1002_1636, BC1002_6970.
- Succinate semialdehyde => Succinate. Succinate semialdehyde + NADP+ + H2O <=> Succinate + NADPH + H+ (R00714, EC 1.2.1.16, 1.2.1.79). Catalysed by succinate-semialdehyde dehydrogenase / glutarate-semialdehyde dehydrogenase: BC1002_4059, BC1002_4549, BC1002_4154, BC1002_1636, BC1002_6970.
- 2-Oxohept-3-enedioate => 2,4-Dihydroxyhept-2-enedioate. 2-Oxohept-3-enedioate + H2O <=> 2,4-Dihydroxyhept-2-enedioate (R04132, EC 4.2.1.-). Catalysed by 2-oxo-hept-3-ene-1,7-dioate hydratase: BC1002_3571.
- 3-Hydroxyphenylacetate => 3,4-Dihydroxyphenylacetate. 3-Hydroxyphenylacetate + Oxygen + NADH + H+ <=> 3,4-Dihydroxyphenylacetate + NAD+ + H2O (R03299, EC 1.14.14.9). Catalysed by flavin reductase (NADH): BC1002_5130.
- (R)-3-(4-Hydroxyphenyl)lactate <=> 3-(4-Hydroxyphenyl)pyruvate. (R)-3-(4-Hydroxyphenyl)lactate + NAD+ <=> 3-(4-Hydroxyphenyl)pyruvate + NADH + H+ (R03337, EC 1.1.1.237). Catalysed by hydroxycarboxylate dehydrogenase B: BC1002_4042.
- (R)-3-(4-Hydroxyphenyl)lactate <=> 3-(4-Hydroxyphenyl)pyruvate. (R)-3-(4-Hydroxyphenyl)lactate + NADP+ <=> 3-(4-Hydroxyphenyl)pyruvate + NADPH + H+ (R03339, EC 1.1.1.237). Catalysed by hydroxycarboxylate dehydrogenase B: BC1002_4042.
- 3,4-Dihydroxyphenylethyleneglycol <=> 3,4-Dihydroxymandelaldehyde. 3,4-Dihydroxyphenylethyleneglycol + NAD+ <=> 3,4-Dihydroxymandelaldehyde + NADH + H+ (R04880, EC 1.1.1.1). Catalysed by alcohol dehydrogenase: BC1002_4111; S-(hydroxymethyl)glutathione dehydrogenase / alcohol dehydrogenase: BC1002_5918; alcohol dehydrogenase, propanol-preferring: BC1002_4131, BC1002_6141.

This pathway is Tyrosine metabolism - Paraburkholderia atlantica CCGE1002.
KEGG pathway bge00350
Class: Metabolism > Amino acid metabolism

[Modules complete in this genome]
- Tyrosine degradation, tyrosine => homogentisate (M00044)
- Homoprotocatechuate degradation, homoprotocatechuate => 2-oxohept-3-enedioate (M00533)
